Glycolysis in Erythrobacter litoralis HTCC2594

Class: Carbohydrate degradation. Proteins placed by automatic annotation (unreviewed entries).

Sub-pathway: D-glyceraldehyde 3-phosphate from glycerone phosphate
Step 1 of 1: triose-phosphate isomerase (EC 5.3.1.1). Genes: tpiA (ELI_06470, Q2NAA5)
  D-glyceraldehyde 3-phosphate = dihydroxyacetone phosphate [RHEA:18585]

Sub-pathway: pyruvate from D-glyceraldehyde 3-phosphate
Step 2 of 5: phosphoglycerate kinase (EC 2.7.2.3). Genes: pgk (ELI_05215, Q2NB06)
  (2R)-3-phosphoglycerate + ATP = (2R)-3-phospho-glyceroyl phosphate + ADP [RHEA:14801]
Step 5 of 5: pyruvate kinase (EC 2.7.1.40). Genes: ELI_14485 (Q2N5Q2)
  pyruvate + ATP = phosphoenolpyruvate + ADP + H(+) [RHEA:18157]

Not placed at a step:
Other members. Genes: ELI_05235 (Q2NB02)
